2-deoxy-D-ribose 1-phosphate degradation in Phocoena sinus

Class: Carbohydrate degradation. Proteins placed by automatic annotation (unreviewed entries).

Sub-pathway: D-glyceraldehyde 3-phosphate and acetaldehyde from 2-deoxy-alpha-D-ribose 1-phosphate
Step 2 of 2: deoxyribose-phosphate aldolase (EC 4.1.2.4). Genes: DERA (A0A8C9B7M9)
  2-deoxy-D-ribose 5-phosphate = D-glyceraldehyde 3-phosphate + acetaldehyde [RHEA:12821]
